# Glutathione metabolism - Ornithinimicrobium sp. INDO-MA30-4
KEGG pathway ord00480
Organism: Ornithinimicrobium sp. INDO-MA30-4 (Prokaryotes > Bacteria > Actinomycetota > Ornithinimicrobium)
The steps and any description are KEGG's general ones. This genome's genes are matched to them by orthology.
Only part of this genome's gene assignments is listed here.
Class: Metabolism > Metabolism of other amino acids

Reactions:
NADP+ => NADPH. 6-Phospho-D-gluconate + NADP+ <=> D-Ribulose 5-phosphate + CO2 + NADPH + H+ (R01528, EC 1.1.1.44). Catalysed by 6-phosphogluconate dehydrogenase: gnd (L0A91_12625).
